Organism: Rattus norvegicus (translated from human by orthology)
Evidence: text mining, prediction, high-throughput screens or automatic expansion of pathway diagrams; not curated as such by hand

Text-mined or predicted regulation:
Phosphorylation at Tyr318 by Ptk2b [PhosphoNetworks]

Target: Gapdh
Identifier: P04797
Protein name: Glyceraldehyde-3-phosphate dehydrogenase